Pathway: Valine, leucine and isoleucine biosynthesis - Methylobacterium indicum
KEGG pathway mind00290
Organism: Methylobacterium indicum (Prokaryotes > Bacteria > Alphaproteobacteria > Methylobacterium)
Derived from the reference map by orthology, which does not show that the pathway is active here.
Class: Metabolism > Amino acid metabolism

Valine/isoleucine biosynthesis, pyruvate => valine / 2-oxobutanoate => isoleucine (module M00019, complete in this genome)
1. Pyruvate => (S)-2-Acetolactate. (S)-2-Acetolactate + CO2 <=> 2 Pyruvate (R00226, EC 2.2.1.6). Catalysed by acetolactate synthase I/II/III large subunit: mvi_12030, mvi_37840, ilvG (mvi_38490); acetolactate synthase I/III small subunit: ilvH (mvi_12040).
2. (S)-2-Acetolactate <=> 3-Hydroxy-3-methyl-2-oxobutanoic acid (R05071, EC 1.1.1.86). Catalysed by ketol-acid reductoisomerase: ilvC (mvi_11880).
3. 3-Hydroxy-3-methyl-2-oxobutanoic acid <=> (R)-2,3-Dihydroxy-3-methylbutanoate. (R)-2,3-Dihydroxy-3-methylbutanoate + NADP+ <=> 3-Hydroxy-3-methyl-2-oxobutanoic acid + NADPH + H+ (R04440, EC 1.1.1.86). Catalysed by ketol-acid reductoisomerase: ilvC.
Alternative to steps 2-3: (S)-2-Acetolactate => (R)-2,3-Dihydroxy-3-methylbutanoate. (R)-2,3-Dihydroxy-3-methylbutanoate + NADP+ <=> (S)-2-Acetolactate + NADPH + H+ (R04439, EC 1.1.1.86). Catalysed by ketol-acid reductoisomerase: ilvC.
4. (R)-2,3-Dihydroxy-3-methylbutanoate => 3-Methyl-2-oxobutanoic acid. (R)-2,3-Dihydroxy-3-methylbutanoate <=> 3-Methyl-2-oxobutanoic acid + H2O (R04441, EC 4.2.1.9). Catalysed by dihydroxy-acid dehydratase: ilvD2 (mvi_60330), ilvD1 (mvi_35880), ilvD_2 (mvi_36010).
5. 3-Methyl-2-oxobutanoic acid => L-Valine. L-Valine + 2-Oxoglutarate <=> 3-Methyl-2-oxobutanoic acid + L-Glutamate (R01214, EC 2.6.1.42). Catalysed by branched-chain amino acid aminotransferase: ilvE2 (mvi_53400), mvi_03360, ilvE (mvi_17450).
6. New starting compound: 2-Oxobutanoate => (S)-2-Aceto-2-hydroxybutanoate. Pyruvate + 2-Oxobutanoate <=> (S)-2-Aceto-2-hydroxybutanoate + CO2 (R08648, EC 2.2.1.6). Catalysed by acetolactate synthase I/II/III large subunit: mvi_12030, mvi_37840, ilvG; acetolactate synthase I/III small subunit: ilvH.
7. (S)-2-Aceto-2-hydroxybutanoate <=> (R)-3-Hydroxy-3-methyl-2-oxopentanoate (R05069, EC 1.1.1.86). Catalysed by ketol-acid reductoisomerase: ilvC.
8. (R)-3-Hydroxy-3-methyl-2-oxopentanoate <=> (R)-2,3-Dihydroxy-3-methylpentanoate. (R)-2,3-Dihydroxy-3-methylpentanoate + NADP+ <=> (R)-3-Hydroxy-3-methyl-2-oxopentanoate + NADPH + H+ (R05068, EC 1.1.1.86). Catalysed by ketol-acid reductoisomerase: ilvC.
9. (R)-2,3-Dihydroxy-3-methylpentanoate => (S)-3-Methyl-2-oxopentanoic acid. (R)-2,3-Dihydroxy-3-methylpentanoate <=> (S)-3-Methyl-2-oxopentanoic acid + H2O (R05070, EC 4.2.1.9). Catalysed by dihydroxy-acid dehydratase: ilvD2, ilvD1, ilvD_2.
10. (S)-3-Methyl-2-oxopentanoic acid => L-Isoleucine. L-Isoleucine + 2-Oxoglutarate <=> (S)-3-Methyl-2-oxopentanoic acid + L-Glutamate (R02199, EC 2.6.1.42). Catalysed by branched-chain amino acid aminotransferase: ilvE2, mvi_03360, ilvE.

Leucine biosynthesis, 2-oxoisovalerate => 2-oxoisocaproate (module M00432, complete in this genome)
1. 3-Methyl-2-oxobutanoic acid + Acetyl-CoA => alpha-Isopropylmalate. alpha-Isopropylmalate + CoA <=> Acetyl-CoA + 3-Methyl-2-oxobutanoic acid + H2O (R01213, EC 2.3.3.13). Catalysed by 2-isopropylmalate synthase: leuA (mvi_06570).
2. alpha-Isopropylmalate <=> (2R,3S)-3-Isopropylmalate. alpha-Isopropylmalate <=> 2-Isopropylmaleate + H2O (R03968, EC 4.2.1.33). Catalysed by 3-isopropylmalate/(R)-2-methylmalate dehydratase large subunit: leuC_1 (mvi_17910), leuC1 (mvi_23410), leuC_2 (mvi_41390); 3-isopropylmalate/(R)-2-methylmalate dehydratase small subunit: leuD_3 (mvi_52680), leuD_1 (mvi_23400), leuD_2 (mvi_41380). Then: (2R,3S)-3-Isopropylmalate <=> 2-Isopropylmaleate + H2O (R04001, EC 4.2.1.33). Catalysed by 3-isopropylmalate/(R)-2-methylmalate dehydratase large subunit: leuC_1, leuC1, leuC_2; 3-isopropylmalate/(R)-2-methylmalate dehydratase small subunit: leuD_3, leuD_1, leuD_2.
3. (2R,3S)-3-Isopropylmalate => 4-Methyl-2-oxopentanoate. (2R,3S)-3-Isopropylmalate + NAD+ <=> (2S)-2-Isopropyl-3-oxosuccinate + NADH + H+ (R04426, EC 1.1.1.85). Catalysed by 3-isopropylmalate dehydrogenase: leuB2 (mvi_02700), leuB (mvi_24210). Then: 4-Methyl-2-oxopentanoate + CO2 <=> (2S)-2-Isopropyl-3-oxosuccinate (R01652). Non-enzymatic.

Isoleucine biosynthesis, pyruvate => 2-oxobutanoate (module M00535, partly present)
1. Pyruvate => (R)-2-Methylmalate. Reaction R07399. No gene is listed for this step.
2. (R)-2-Methylmalate => 2-Methylmaleate. (R)-2-Methylmalate <=> 2-Methylmaleate + H2O (R03896, EC 4.2.1.35). Catalysed by 3-isopropylmalate/(R)-2-methylmalate dehydratase large subunit: leuC_1, leuC1, leuC_2; 3-isopropylmalate/(R)-2-methylmalate dehydratase small subunit: leuD_3, leuD_1, leuD_2.
3. 2-Methylmaleate => D-erythro-3-Methylmalate. 2-Methylmaleate + H2O <=> D-erythro-3-Methylmalate (R03898, EC 4.2.1.35). Catalysed by 3-isopropylmalate/(R)-2-methylmalate dehydratase large subunit: leuC_1, leuC1, leuC_2; 3-isopropylmalate/(R)-2-methylmalate dehydratase small subunit: leuD_3, leuD_1, leuD_2.
4. D-erythro-3-Methylmalate => 2-Oxobutanoate. 2-Oxobutanoate + CO2 + NADH + H+ <=> D-erythro-3-Methylmalate + NAD+ (R00994, EC 1.1.1.85). Catalysed by 3-isopropylmalate dehydrogenase: leuB2, leuB.

Further reactions
L-Threonine => 2-Oxobutanoate. L-Threonine <=> 2-Oxobutanoate + Ammonia (R00996, EC 4.3.1.19). Catalysed by threonine dehydratase: mvi_16510, ilvA1 (mvi_32380).
L-Leucine <=> 4-Methyl-2-oxopentanoate. L-Leucine + 2-Oxoglutarate <=> 4-Methyl-2-oxopentanoate + L-Glutamate (R01090, EC 2.6.1.42). Catalysed by branched-chain amino acid aminotransferase: ilvE2, mvi_03360, ilvE.

Modules complete in this genome
Valine/isoleucine biosynthesis, pyruvate => valine / 2-oxobutanoate => isoleucine (M00019)
Isoleucine biosynthesis, threonine => 2-oxobutanoate => isoleucine (M00570)
Leucine biosynthesis, 2-oxoisovalerate => 2-oxoisocaproate (M00432)
